Organism: Acinetobacter defluvii. Proteins placed by automatic annotation (unreviewed entries).

Sub-pathway: L-homocysteine from S-adenosyl-L-homocysteine
Step 1 of 1: adenosylhomocysteinase (EC 3.13.2.1). Genes: ahcY (DJ533_12910, A0A2S2FEP1)
  S-adenosyl-L-homocysteine + H2O = L-homocysteine + adenosine [RHEA:21708]

Pathway: L-homocysteine biosynthesis (amino-acid biosynthesis) in Acinetobacter defluvii.
